Coenzyme A biosynthesis in Halomonas shengliensis

Class: Cofactor biosynthesis. Proteins placed by automatic annotation (unreviewed entries).

Sub-pathway: CoA from (R)-pantothenate
Step 1 of 5: pantothenate kinase (EC 2.7.1.33). Genes: coaX (SAMN04487957_11398, A0A1H0MY86)
  (R)-pantothenate + ATP = (R)-4'-phosphopantothenate + ADP + H(+) [RHEA:16373]
Step 3 of 5: phosphopantothenoylcysteine decarboxylase (EC 4.1.1.36); phosphopantothenate--cysteine ligase (CTP) (EC 6.3.2.5). Genes: coaBC (SAMN04487957_102147, A0A1H0EPV6)
  N-[(R)-4-phosphopantothenoyl]-L-cysteine + H(+) = (R)-4'-phosphopantetheine + CO2 [RHEA:16793]
  (R)-4'-phosphopantothenate + L-cysteine + CTP = N-[(R)-4-phosphopantothenoyl]-L-cysteine + CMP + diphosphate + H(+) [RHEA:19397]
Step 4 of 5: pantetheine-phosphate adenylyltransferase (EC 2.7.7.3). Genes: coaD (SAMN04487957_10768, A0A1H0K4W5)
  (R)-4'-phosphopantetheine + ATP + H(+) = 3'-dephospho-CoA + diphosphate [RHEA:19801]
Step 5 of 5: dephospho-CoA kinase (EC 2.7.1.24). Genes: coaE (SAMN04487957_103359, A0A1H0GUU0)
  3'-dephospho-CoA + ATP = ADP + CoA + H(+) [RHEA:18245]
